One subsystem of EMBL GEMs Streptosporangium subroseum CGMCC 4 2132, a genome-scale metabolic model of Streptosporangium subroseum CGMCC 4 2132: 9 reactions and 15 genes.
The model file names no subsystems; reactions are grouped by the subsystem or pathway that their identifiers have in BiGG, VMH, KEGG or MetaCyc, so a group may be only a fragment of its pathway.

reaction | equation | compartment | EC | gene rule | PMID
Acetate kinase | Acetate + ATP ⇌ Acetyl phosphate + ADP | cytosol | 2.7.2.15 | WP_089205801.1 or WP_089208742.1 | -
Acetyl-CoA synthetase | Acetate + ATP + CoA → Acetyl-CoA + AMP + Diphosphate | cytosol | 6.2.1.1 | WP_089208981.1 or WP_089212374.1 | -
Aldose reductase (acetol) | Acetol + H+ + NADPH → (S)-Propane-1,2-diol + NADP+ | cytosol | - | - | -
D-Lactaldehyde NAD+ oxidoreductase (glutathione-formylating) | Reduced glutathione + D-Lactaldehyde + NAD+ ⇌ H+ + (R)-S-Lactoylglutathione + NADH | cytosol | - | WP_089206117.1 or WP_089213675.1 | -
Oxaloacetate decarboxylase | H+ + Oxaloacetate → CO2 + Pyruvate | cytosol | 4.1.1.3 | WP_089208191.1 | -
Pyruvate flavodoxin oxidoreductase | CoA + H+ + Pyruvate + Flavodoxin (oxidized) - obsolete → Acetyl-CoA + CO2 + Flavodoxin (reduced) - obsolete | cytosol | 1.2.7.-, 1.2.7.1 | WP_089206557.1 and WP_089207683.1 | -
Pyruvate decarboxylase | H+ + Pyruvate → Acetaldehyde + CO2 | cytosol | 4.1.1.1 | WP_089205414.1 | -
Alcohol dehydrogenase  reverse rxn  acetaldehyde   ethanol | Acetaldehyde + H+ + NADH → Ethanol + NAD+ | cytosol | 1.1.1.71 | WP_089207028.1 or WP_089207417.1 or WP_089210379.1 | -
Alcohol dehydrogenase (ethanol) | Ethanol + NAD+ ⇌ Acetaldehyde + H+ + NADH | cytosol | 1.1.1.71 | WP_089205355.1 or WP_089205414.1 or WP_089207028.1 or WP_089207417.1 or WP_089210379.1 or WP_089212505.1 or WP_089213675.1 | -

Subsystem: Pyruvate metabolism